One subsystem of EMBL GEMs Petrimonas mucosa, a genome-scale metabolic model of Petrimonas mucosa: 21 reactions and 21 genes.
The model file names no subsystems; reactions are grouped by the subsystem or pathway that their identifiers have in BiGG, VMH, KEGG or MetaCyc, so a group may be only a fragment of its pathway.

1. Adenylosuccinate synthase, EC 6.3.4.4
   L-Aspartate + GTP + IMP → N6-(1,2-Dicarboxyethyl)-AMP + GDP + 2 H+ + Phosphate  (cytosol)
   Genes: WP_071137532.1

2. Adenylsuccinate lyase, EC 4.3.2.2
   N6-(1,2-Dicarboxyethyl)-AMP ⇌ AMP + Fumarate  (cytosol)
   Genes: WP_071137149.1

3. Adenylosuccinate lyase, EC 4.3.2.2
   (S)-2-[5-Amino-1-(5-phospho-D-ribosyl)imidazole-4-carboxamido]succinate ⇌ 5-Amino-1-(5-Phospho-D-ribosyl)imidazole-4-carboxamide + Fumarate  (cytosol)
   Genes: WP_071137149.1

4. Phosphoribosylaminoimidazolecarboxamide formyltransferase, EC 2.1.2.3
   10-Formyltetrahydrofolate + 5-Amino-1-(5-Phospho-D-ribosyl)imidazole-4-carboxamide ⇌ 5-Formamido-1-(5-phospho-D-ribosyl)imidazole-4-carboxamide + 5,6,7,8-Tetrahydrofolate  (cytosol)
   Genes: WP_071136830.1

5. IMP cyclohydrolase, EC 3.5.4.10
   H2O + IMP ⇌ 5-Formamido-1-(5-phospho-D-ribosyl)imidazole-4-carboxamide  (cytosol)
   Genes: WP_071136830.1

6. Phosphoribosylglycinamide formyltransferase, EC 2.1.2.2
   10-Formyltetrahydrofolate + N1-(5-Phospho-D-ribosyl)glycinamide ⇌ N2-Formyl-N1-(5-phospho-D-ribosyl)glycinamide + H+ + 5,6,7,8-Tetrahydrofolate  (cytosol)
   Genes: WP_071136177.1

7. Phosphoribosylformylglycinamidine synthase, EC 6.3.5.3
   ATP + N2-Formyl-N1-(5-phospho-D-ribosyl)glycinamide + L-Glutamine + H2O → ADP + 2-(Formamido)-N1-(5-phospho-D-ribosyl)acetamidine + L-Glutamate + H+ + Phosphate  (cytosol)
   Genes: WP_071137590.1

8. Phosphoribosylaminoimidazole synthase, EC 6.3.3.1
   ATP + 2-(Formamido)-N1-(5-phospho-D-ribosyl)acetamidine → ADP + 5-amino-1-(5-phospho-D-ribosyl)imidazole + 2 H+ + Phosphate  (cytosol)
   Genes: WP_071136184.1 or WP_071136964.1

9. Aspartate carbamoyltransferase, EC 2.1.3.2
   L-Aspartate + Carbamoyl phosphate → N-Carbamoyl-L-aspartate + H+ + Phosphate  (cytosol)
   Genes: WP_071137060.1 or WP_083373432.1 or (WP_071137060.1 and WP_071137061.1)

10. Dihydroorotase, EC 3.5.2.3
   (S)-Dihydroorotate + H2O ⇌ N-Carbamoyl-L-aspartate + H+  (cytosol)
   Genes: WP_071138313.1 or WP_083373432.1

11. CTP synthase (glutamine), EC 6.3.4.2
   ATP + L-Glutamine + H2O + UTP → ADP + CTP + L-Glutamate + 2 H+ + Phosphate  (cytosol)
   Genes: WP_071137508.1

12. Dihydroorotic acid (menaquinone-8)
   (S)-Dihydroorotate + Menaquinone 8 → Menaquinol 8 + Orotate  (cytosol)
   Genes: WP_071136982.1 and WP_071136983.1

13. Orotate phosphoribosyltransferase, EC 2.4.2.10
   Orotidine 5'-phosphate + Diphosphate ⇌ Orotate + 5-Phospho-alpha-D-ribose 1-diphosphate  (cytosol)
   Genes: WP_071136031.1

14. Glutamine phosphoribosyldiphosphate amidotransferase, EC 2.4.2.14
   L-Glutamine + H2O + 5-Phospho-alpha-D-ribose 1-diphosphate → L-Glutamate + Diphosphate + 5-Phospho-beta-D-ribosylamine  (cytosol)
   Genes: WP_071136105.1

15. Phosphoribosylglycinamide synthase, EC 6.3.4.13
   ATP + Glycine + 5-Phospho-beta-D-ribosylamine ⇌ ADP + N1-(5-Phospho-D-ribosyl)glycinamide + H+ + Phosphate  (cytosol)
   Genes: WP_071136184.1

16. IMP dehydrogenase, EC 1.1.1.205
   H2O + IMP + NAD+ → H+ + NADH + Xanthosine 5'-phosphate  (cytosol)
   Genes: WP_071138039.1

17. GMP synthase, EC 6.3.5.2
   ATP + Ammonium + Xanthosine 5'-phosphate → AMP + GMP + 2 H+ + Diphosphate  (cytosol)
   Genes: WP_071136136.1

18. Guanylate kinase  GMPdATP, EC 2.7.4.8
   DATP + GMP ⇌ DADP + GDP  (cytosol)
   Genes: WP_071137107.1

19. GMP synthase, EC 6.3.5.2
   ATP + L-Glutamine + H2O + Xanthosine 5'-phosphate → AMP + L-Glutamate + GMP + 2 H+ + Diphosphate  (cytosol)
   Genes: WP_071136136.1

20. Orotidine-5'-phosphate decarboxylase, EC 4.1.1.23
   H+ + Orotidine 5'-phosphate → CO2 + UMP  (cytosol)
   Genes: WP_071136962.1

21. Phosphoribosylaminoimidazolesuccinocarboxamide synthase, EC 6.3.2.6
   5-amino-1-(5-phospho-D-ribosyl)imidazole-4-carboxylate + L-Aspartate + ATP → (S)-2-[5-Amino-1-(5-phospho-D-ribosyl)imidazole-4-carboxamido]succinate + ADP + H+ + Phosphate  (cytosol)
   Genes: WP_071136103.1

Subsystem: Purine and Pyrimidine Biosynthesis